A KEGG organism pathway
Organism: Streptomyces tuirus (Prokaryotes > Bacteria > Actinomycetota > Streptomyces)
Genes are placed on KEGG's reference pathway by orthology. The organism may not use every step.

Reaction sequence 1:
Step 1: Pyruvate => (S)-2-Acetolactate. (S)-2-Acetolactate + CO2 <=> 2 Pyruvate (R00226, EC 2.2.1.6). Catalysed by acetolactate synthase I/II/III large subunit: GCM10017668_24890, GCM10017668_50180; acetolactate synthase I/III small subunit: ilvH (GCM10017668_50190).
Step 2: (S)-2-Acetolactate <=> 3-Hydroxy-3-methyl-2-oxobutanoic acid (R05071, EC 1.1.1.86). Catalysed by ketol-acid reductoisomerase: ilvC1 (GCM10017668_50200).
Step 3: 3-Hydroxy-3-methyl-2-oxobutanoic acid <=> (R)-2,3-Dihydroxy-3-methylbutanoate. (R)-2,3-Dihydroxy-3-methylbutanoate + NADP+ <=> 3-Hydroxy-3-methyl-2-oxobutanoic acid + NADPH + H+ (R04440, EC 1.1.1.86). Catalysed by ketol-acid reductoisomerase: ilvC1.
  Alternative to steps 2-3: (S)-2-Acetolactate => (R)-2,3-Dihydroxy-3-methylbutanoate. (R)-2,3-Dihydroxy-3-methylbutanoate + NADP+ <=> (S)-2-Acetolactate + NADPH + H+ (R04439, EC 1.1.1.86). Catalysed by ketol-acid reductoisomerase: ilvC1.
Step 4: (R)-2,3-Dihydroxy-3-methylbutanoate => 3-Methyl-2-oxobutanoic acid. (R)-2,3-Dihydroxy-3-methylbutanoate <=> 3-Methyl-2-oxobutanoic acid + H2O (R04441, EC 4.2.1.9). Catalysed by dihydroxy-acid dehydratase: ilvD (GCM10017668_39600).
Step 5: 3-Methyl-2-oxobutanoic acid => L-Valine. L-Valine + 2-Oxoglutarate <=> 3-Methyl-2-oxobutanoic acid + L-Glutamate (R01214, EC 2.6.1.42). Catalysed by branched-chain amino acid aminotransferase: ilvE (GCM10017668_03370), GCM10017668_11210, ilvE (GCM10017668_50290).
Step 6: New starting compound: 2-Oxobutanoate => (S)-2-Aceto-2-hydroxybutanoate. Pyruvate + 2-Oxobutanoate <=> (S)-2-Aceto-2-hydroxybutanoate + CO2 (R08648, EC 2.2.1.6). Catalysed by acetolactate synthase I/II/III large subunit: GCM10017668_24890, GCM10017668_50180; acetolactate synthase I/III small subunit: ilvH.
Step 7: (S)-2-Aceto-2-hydroxybutanoate <=> (R)-3-Hydroxy-3-methyl-2-oxopentanoate (R05069, EC 1.1.1.86). Catalysed by ketol-acid reductoisomerase: ilvC1.
Step 8: (R)-3-Hydroxy-3-methyl-2-oxopentanoate <=> (R)-2,3-Dihydroxy-3-methylpentanoate. (R)-2,3-Dihydroxy-3-methylpentanoate + NADP+ <=> (R)-3-Hydroxy-3-methyl-2-oxopentanoate + NADPH + H+ (R05068, EC 1.1.1.86). Catalysed by ketol-acid reductoisomerase: ilvC1.
Step 9: (R)-2,3-Dihydroxy-3-methylpentanoate => (S)-3-Methyl-2-oxopentanoic acid. (R)-2,3-Dihydroxy-3-methylpentanoate <=> (S)-3-Methyl-2-oxopentanoic acid + H2O (R05070, EC 4.2.1.9). Catalysed by dihydroxy-acid dehydratase: ilvD.
Step 10: (S)-3-Methyl-2-oxopentanoic acid => L-Isoleucine. L-Isoleucine + 2-Oxoglutarate <=> (S)-3-Methyl-2-oxopentanoic acid + L-Glutamate (R02199, EC 2.6.1.42). Catalysed by branched-chain amino acid aminotransferase: ilvE, GCM10017668_11210.

Reaction sequence 2:
Step 1: 3-Methyl-2-oxobutanoic acid + Acetyl-CoA => alpha-Isopropylmalate. alpha-Isopropylmalate + CoA <=> Acetyl-CoA + 3-Methyl-2-oxobutanoic acid + H2O (R01213, EC 2.3.3.13). Catalysed by 2-isopropylmalate synthase: leuA (GCM10017668_21790), cimA (GCM10017668_50360).
Step 2: alpha-Isopropylmalate <=> (2R,3S)-3-Isopropylmalate. alpha-Isopropylmalate <=> 2-Isopropylmaleate + H2O (R03968, EC 4.2.1.33). Catalysed by 3-isopropylmalate/(R)-2-methylmalate dehydratase large subunit: leuC (GCM10017668_50620); 3-isopropylmalate/(R)-2-methylmalate dehydratase small subunit: leuD (GCM10017668_50630). Then: (2R,3S)-3-Isopropylmalate <=> 2-Isopropylmaleate + H2O (R04001, EC 4.2.1.33). Catalysed by 3-isopropylmalate/(R)-2-methylmalate dehydratase large subunit: leuC; 3-isopropylmalate/(R)-2-methylmalate dehydratase small subunit: leuD.
Step 3: (2R,3S)-3-Isopropylmalate => 4-Methyl-2-oxopentanoate. (2R,3S)-3-Isopropylmalate + NAD+ <=> (2S)-2-Isopropyl-3-oxosuccinate + NADH + H+ (R04426, EC 1.1.1.85). Catalysed by 3-isopropylmalate dehydrogenase: leuB (GCM10017668_50280). Then: 4-Methyl-2-oxopentanoate + CO2 <=> (2S)-2-Isopropyl-3-oxosuccinate (R01652). Non-enzymatic.

Reaction sequence 3 (genes listed for only part of it):
Step 1: Pyruvate => (R)-2-Methylmalate. Reaction R07399. No gene is listed for this step.
Step 2: (R)-2-Methylmalate => 2-Methylmaleate. (R)-2-Methylmalate <=> 2-Methylmaleate + H2O (R03896, EC 4.2.1.35). Catalysed by 3-isopropylmalate/(R)-2-methylmalate dehydratase large subunit: leuC; 3-isopropylmalate/(R)-2-methylmalate dehydratase small subunit: leuD.
Step 3: 2-Methylmaleate => D-erythro-3-Methylmalate. 2-Methylmaleate + H2O <=> D-erythro-3-Methylmalate (R03898, EC 4.2.1.35). Catalysed by 3-isopropylmalate/(R)-2-methylmalate dehydratase large subunit: leuC; 3-isopropylmalate/(R)-2-methylmalate dehydratase small subunit: leuD.
Step 4: D-erythro-3-Methylmalate => 2-Oxobutanoate. 2-Oxobutanoate + CO2 + NADH + H+ <=> D-erythro-3-Methylmalate + NAD+ (R00994, EC 1.1.1.85). Catalysed by 3-isopropylmalate dehydrogenase: leuB.

Further reactions:
  L-Threonine => 2-Oxobutanoate. L-Threonine <=> 2-Oxobutanoate + Ammonia (R00996, EC 4.3.1.19). Catalysed by threonine dehydratase: GCM10017668_45010, GCM10017668_66250.
  3-Methyl-2-oxobutanoic acid <=> L-Valine. L-Valine + Pyruvate <=> 3-Methyl-2-oxobutanoic acid + L-Alanine (R01215, EC 2.6.1.66). Catalysed by alanine-synthesizing transaminase: GCM10017668_45370, GCM10017668_57450.
  L-Leucine <=> 4-Methyl-2-oxopentanoate. L-Leucine + 2-Oxoglutarate <=> 4-Methyl-2-oxopentanoate + L-Glutamate (R01090, EC 2.6.1.42). Catalysed by branched-chain amino acid aminotransferase: ilvE, GCM10017668_11210.

This pathway is Valine, leucine and isoleucine biosynthesis - Streptomyces tuirus.
KEGG pathway stui00290
Class: Metabolism > Amino acid metabolism

Modules complete in this genome:
  Valine/isoleucine biosynthesis, pyruvate => valine / 2-oxobutanoate => isoleucine (M00019)
  Isoleucine biosynthesis, threonine => 2-oxobutanoate => isoleucine (M00570)
  Leucine biosynthesis, 2-oxoisovalerate => 2-oxoisocaproate (M00432)
